Organism: Aeromicrobium marinum DSM 15272. Proteins placed by automatic annotation (unreviewed entries).

Sub-pathway: N(2)-acetyl-L-ornithine from L-glutamate
Step 1 of 4: amino-acid N-acetyltransferase (EC 2.3.1.1); glutamate N-acetyltransferase (EC 2.3.1.35). Genes: argJ (HMPREF0063_10639, E2S9J9)
  L-glutamate + acetyl-CoA = N-acetyl-L-glutamate + CoA + H(+) [RHEA:24292]
  N(2)-acetyl-L-ornithine + L-glutamate = N-acetyl-L-glutamate + L-ornithine [RHEA:15349]
Step 2 of 4: acetylglutamate kinase (EC 2.7.2.8). Genes: argB (HMPREF0063_10640, E2S9K0)
  N-acetyl-L-glutamate + ATP = N-acetyl-L-glutamyl 5-phosphate + ADP [RHEA:14629]
Step 3 of 4: N-acetyl-gamma-glutamyl-phosphate reductase (EC 1.2.1.38). Genes: argC (HMPREF0063_10638, E2S9J8)
  N-acetyl-L-glutamate 5-semialdehyde + phosphate + NADP(+) = N-acetyl-L-glutamyl 5-phosphate + NADPH + H(+) [RHEA:21588]
Step 4 of 4: acetylornithine transaminase (EC 2.6.1.11). Genes: argD (HMPREF0063_10641, E2S9K1)
  N(2)-acetyl-L-ornithine + 2-oxoglutarate = N-acetyl-L-glutamate 5-semialdehyde + L-glutamate [RHEA:18049]

Sub-pathway: carbamoyl phosphate from bicarbonate
Step 1 of 1: carbamoyl-phosphate synthase (glutamine-hydrolyzing) (EC 6.3.5.5). Genes: carA (HMPREF0063_10609, E2S9G9)
  hydrogencarbonate + L-glutamine + 2 ATP + H2O = carbamoyl phosphate + L-glutamate + 2 ADP + phosphate + 2 H(+) [RHEA:18633]
  L-glutamine + H2O = L-glutamate + NH4(+) [RHEA:15889]
Step 1 of 1: carbamoyl-phosphate synthase (glutamine-hydrolyzing) (EC 6.3.5.5); carbamoyl-phosphate synthase (ammonia) (EC 6.3.4.16). Genes: carB (HMPREF0063_10610, E2S9H0)
  hydrogencarbonate + L-glutamine + 2 ATP + H2O = carbamoyl phosphate + L-glutamate + 2 ADP + phosphate + 2 H(+) [RHEA:18633]
  hydrogencarbonate + NH4(+) + 2 ATP = carbamoyl phosphate + 2 ADP + phosphate + 2 H(+) [RHEA:18029]

Sub-pathway: L-arginine from L-ornithine and carbamoyl phosphate
Step 2 of 3: argininosuccinate synthase (EC 6.3.4.5). Genes: argG (HMPREF0063_10637, E2S9J7)
  L-citrulline + L-aspartate + ATP = 2-(N(omega)-L-arginino)succinate + AMP + diphosphate + H(+) [RHEA:10932]
Step 3 of 3: argininosuccinate lyase (EC 4.3.2.1). Genes: argH (HMPREF0063_10644, E2S9K4)
  2-(N(omega)-L-arginino)succinate = fumarate + L-arginine [RHEA:24020]

Not placed at a step:
Other members. Genes: argR (HMPREF0063_10643, E2S9K3)

Pathway: L-arginine biosynthesis (amino-acid biosynthesis) in Aeromicrobium marinum DSM 15272.
